Organism: Spirodela polyrhiza
Source: MapMan bin assignment (PLAZA 5.0)

Genes assigned to this bin (3):
- Spipo0G0158400
- Spipo0G0175500
- Spipo20G0022300

MapMan bin: Solute transport > carrier-mediated transport > IT superfamily > DASS family > dicarboxylate:malate antiporter (DIT)
Identifier: 24.2.7.1.2
Parent bin: Solute transport > carrier-mediated transport > IT superfamily > DASS family
